Organism: Cucumis sativus
Source: CucumberCyc enzyme list, placed on PMN pathways by enzyme name (computationally predicted pathway/genome database)

Reaction steps:
1. H2O + β-D-fructose 2,6-bisphosphate => phosphate + β-D-fructofuranose 6-phosphate (EC 3.1.3.46)
   enzyme: fructose-2,6-bisphosphatase, encoded by Cucsa.139330, CUCSA.277350
   follows step 2
2. β-D-fructofuranose 6-phosphate + ATP => H+ + β-D-fructose 2,6-bisphosphate + ADP (EC 2.7.1.105)
   enzyme: fructose-6P, 2 kinase, encoded by Cucsa.139330, CUCSA.277350

Genes (2): Cucsa.139330, CUCSA.277350

This is the pathway fructose 2,6-bisphosphate biosynthesis

Identifier: PWY66-423
Pathway class: Metabolic Regulator Biosynthesis
Evidence in the reference record: computational

Summary (from the reference record of this pathway):
General Background Fructose-2,6-bisphosphate is a potent allosteric regulator with dual simultaneous functions. It is an activator of phosphofructokinase and an inhibitor of fructose-1,6-bisphosphatase, the key rate-limiting enzymes of glycolysis and gluconeogenesis, respectively [PMID 1657152, 8393580, 7574501]. In plants β-D-fructose 2,6-bisphosphate is a key regulator of primary carbohydrate metabolism in photosynthetic tissues [PMID 10899575]. An increased concentration of intracellular β-D-fructose 2,6-bisphosphate increases glycolytic flux, while at low concentrations of the metabolite, there is a net increase in gluconeogenic flux [PMID 12379646]. The metabolic role of β-D-fructose 2,6-bisphosphate has great potential for therapeutic intervention in type II diabetes [PMID 11165514]. About this Pathway Mammals and plants have bifunctional 6-phosphofructo-2-kinase/fructose-2,6-bisphosphatases (PFK/FBPases) that catalyze both the synthesis and degradation of β-D-fructose 2,6-bisphosphate due to two independent catalytic domains in a single polypeptide chain. The kinase domain is localized within the amino-terminal part of the enzyme, and the bisphosphatase domain is in the carboxy-terminal region [PMID 16839880].TIGAR, a novel p53-inducible protein, only catalyzes the dephosphorylation of β-D-fructose 2,6-bisphosphate. In fungi two different enzymes catalyze the two functions. It has been suggested that the primary role of the enzyme is protection against oxidative stress [PMID 16839880]. It increases flux through gluconeogenesis, which increases the isomerization of β-D-fructofuranose 6-phosphate to D-glucopyranose 6-phosphate. The latter metabolite is diverted into the pentose phosphate pathway resulting in the generation of NADPH required for glutathione-peroxide redox reactions and glutathione-glutaredoxin redox reactions and production of glutathione, an important anti-oxidant.
